# Nicotinate and nicotinamide metabolism - Enterovibrio litoreus
KEGG pathway elit00760
Organism: Enterovibrio litoreus (Prokaryotes > Bacteria > other Gammaproteobacteria > Enterovibrio)
The steps and any description are KEGG's general ones. This genome's genes are matched to them by orthology.
Only part of this genome's gene assignments is listed here.
Class: Metabolism > Metabolism of cofactors and vitamins

## Reactions
* Iminoaspartate => Quinolinate. Quinolinate + 2 H2O + Orthophosphate <=> Iminoaspartate + Glycerone phosphate (R04292, EC 2.5.1.72). Catalysed by quinolinate synthase: nadA (AB8599_09690).
* Deamino-NAD+ => NAD+. ATP + Deamino-NAD+ + Ammonia <=> AMP + Diphosphate + NAD+ (R00189, EC 6.3.1.5). Catalysed by NAD+ synthase: nadE (AB8599_21845).
* Succinate semialdehyde => Succinate. Succinate semialdehyde + NAD+ + H2O <=> Succinate + NADH + H+ (R00713, EC 1.2.1.16). Catalysed by succinate-semialdehyde dehydrogenase / glutarate-semialdehyde dehydrogenase: AB8599_16665.
* Succinate semialdehyde => Succinate. Succinate semialdehyde + NADP+ + H2O <=> Succinate + NADPH + H+ (R00714, EC 1.2.1.16, 1.2.1.79). Catalysed by succinate-semialdehyde dehydrogenase / glutarate-semialdehyde dehydrogenase: AB8599_16665.
* Nicotinate D-ribonucleotide <=> Nicotinate. Nicotinate D-ribonucleotide + Diphosphate + ADP + Orthophosphate <=> Nicotinate + 5-Phospho-alpha-D-ribose 1-diphosphate + ATP + H2O + H+ (R01724, EC 6.3.4.21). Catalysed by nicotinate phosphoribosyltransferase: pncB (AB8599_07250).
* Nicotinate D-ribonucleotide => Nicotinate D-ribonucleoside. Nicotinate D-ribonucleotide + H2O <=> Nicotinate D-ribonucleoside + Orthophosphate (R03346, EC 3.1.3.5). Catalysed by 5'/3'-nucleotidase: surE (AB8599_12920); 5'-nucleotidase / UDP-sugar diphosphatase: ushA (AB8599_03805).
* Nicotinate D-ribonucleoside <=> Nicotinate. Nicotinate D-ribonucleoside + Orthophosphate <=> Nicotinate + alpha-D-Ribose 1-phosphate + H+ (R02295, EC 2.4.2.1). Catalysed by purine-nucleoside phosphorylase: deoD (AB8599_02735).
* Deamino-NAD+ => Nicotinate D-ribonucleotide. Deamino-NAD+ + H2O <=> AMP + Nicotinate D-ribonucleotide (R03004, EC 3.6.1.22, 3.6.1.9). Catalysed by NAD+ diphosphatase: nudC (AB8599_00750); nucleoside triphosphate diphosphatase: mazG (AB8599_13015).
* NAD+ => Nicotinamide D-ribonucleotide. NAD+ + H2O <=> AMP + Nicotinamide D-ribonucleotide (R00103, EC 3.6.1.22, 3.6.1.9). Catalysed by NAD+ diphosphatase: nudC; nucleoside triphosphate diphosphatase: mazG.
* NAD+ => NADP+. ATP + NAD+ <=> ADP + NADP+ (R00104, EC 2.7.1.23). Catalysed by NAD+ kinase: nadK (AB8599_12545).
* NAD+ => Nicotinamide. NAD+ + Histone N6-acetyl-L-lysine + H2O <=> Nicotinamide + Histone-L-lysine + O-Acetyl-ADP-ribose + H+ (R10633, EC 2.3.1.286). Catalysed by NAD-dependent protein deacetylase/lipoamidase: cobB (AB8599_07510).
* NAD+ => Nicotinamide. NAD+ + Protein N6-acetyl-L-lysine + H2O <=> Nicotinamide + Protein lysine + O-Acetyl-ADP-ribose + H+ (R10634, EC 2.3.1.286). Catalysed by NAD-dependent protein deacetylase/lipoamidase: cobB.
* NAD+ <=> NADP+. NADPH + NAD+ + H+ <=> NADP+ + NADH + H+ (R13176, EC 7.1.1.1). Catalysed by proton-translocating NAD(P)+ transhydrogenase subunit beta: pntB (AB8599_21880).
* Nicotinamide D-ribonucleotide => Nicotinate D-ribonucleotide. Nicotinamide D-ribonucleotide + H2O <=> Nicotinate D-ribonucleotide + Ammonia (R02322, EC 3.5.1.42). Catalysed by nicotinamide-nucleotide amidase: pncC (AB8599_12895).
* Nicotinamide D-ribonucleotide => Nicotinamide-beta-riboside. Nicotinamide D-ribonucleotide + H2O <=> Nicotinamide-beta-riboside + Orthophosphate (R02323, EC 3.1.3.5). Catalysed by 5'/3'-nucleotidase: surE; 5'-nucleotidase / UDP-sugar diphosphatase: ushA.
* Nicotinamide-beta-riboside <=> Nicotinamide. Nicotinamide-beta-riboside + Orthophosphate <=> Nicotinamide + alpha-D-Ribose 1-phosphate (R02294, EC 2.4.2.1). Catalysed by purine-nucleoside phosphorylase: deoD.
